LPS lipid A biosynthesis in Kocuria marina subsp. indica

Class: Bacterial outer membrane biogenesis. Proteins placed by automatic annotation (unreviewed entries).

Member: UDP-N-acetylglucosamine diphosphorylase (EC 2.7.7.23); glucosamine-1-phosphate N-acetyltransferase (EC 2.3.1.157). Genes: glmU (SAMN06296028_10951, A0A1X7D8I7)
  N-acetyl-alpha-D-glucosamine 1-phosphate + UTP + H(+) = UDP-N-acetyl-alpha-D-glucosamine + diphosphate [RHEA:13509]
  alpha-D-glucosamine 1-phosphate + acetyl-CoA = N-acetyl-alpha-D-glucosamine 1-phosphate + CoA + H(+) [RHEA:13725]
